MapMan bin: Multi-process regulation > phosphatidylinositol and inositol phosphate system > biosynthesis > phosphatidylinositol synthase (PIS)
Species: Lactuca sativa
Database: MapMan bin assignment (PLAZA 5.0)
Identifier: 27.5.1.1
Parent bin: Multi-process regulation > phosphatidylinositol and inositol phosphate system > biosynthesis

Genes assigned to this bin (2):
- Lsat_1_v5_gn_8_167161
- Lsat_1_v5_gn_5_108021
